Protein degradation > 26S proteasome > 20S core protease > beta-type subunits
Cyanidioschyzon merolae, MapMan bin assignment (Mercator4 X4, Ensembl Plants 39)

Identifier: 19.2.1.2
Parent bin: Protein degradation > 26S proteasome > 20S core protease
Child terms with annotated genes: Protein degradation > 26S proteasome > 20S core protease > beta-type subunits > beta type-1 component (1); Protein degradation > 26S proteasome > 20S core protease > beta-type subunits > beta type-2 component (1); Protein degradation > 26S proteasome > 20S core protease > beta-type subunits > beta type-3 component (1); Protein degradation > 26S proteasome > 20S core protease > beta-type subunits > beta type-4 component (1); Protein degradation > 26S proteasome > 20S core protease > beta-type subunits > beta type-5 component (1); Protein degradation > 26S proteasome > 20S core protease > beta-type subunits > beta type-6 component (1); Protein degradation > 26S proteasome > 20S core protease > beta-type subunits > beta type-7 component (1)

Protein degradation > 26S proteasome > 20S core protease > beta-type subunits > beta type-1 component (1):
- CYME_CMH154C (20S core proteasome subunit beta 1)

Protein degradation > 26S proteasome > 20S core protease > beta-type subunits > beta type-2 component (1):
- CYME_CMK289C (20S core proteasome subunit beta 2)

Protein degradation > 26S proteasome > 20S core protease > beta-type subunits > beta type-3 component (1):
CYME_CMG188C

Protein degradation > 26S proteasome > 20S core protease > beta-type subunits > beta type-4 component (1):
- CYME_CMH119C (20S core proteasome subunit beta 4)

Protein degradation > 26S proteasome > 20S core protease > beta-type subunits > beta type-5 component (1):
- CYME_CMO149C (20S core proteasome subunit beta 5)

Protein degradation > 26S proteasome > 20S core protease > beta-type subunits > beta type-6 component (1):
CYME_CMT477C

Protein degradation > 26S proteasome > 20S core protease > beta-type subunits > beta type-7 component (1):
CYME_CMD060C
